# Sulfur relay system - Myxocyprinus asiaticus (Chinese sucker)
KEGG pathway masi04122
Organism: Myxocyprinus asiaticus (Chinese sucker) (Eukaryotes > Animals > Fishes > Cypriniformes)
Derived from the reference map by orthology, which does not show that the pathway is active here.
Class: Genetic Information Processing > Folding, sorting and degradation

## Interactions and regulation (reference wiring, genes placed by orthology)
- 127426374 [iscS]/127427974 [iscS] activates mpst.
- mpst activates mocs3.
- 127423748 [CTU1] activates ctu2.
- 127426374 [iscS]/127427974 [iscS] activates mocs3.
- urm1/127433626 [URM1] activates mocs3.
- 127433493 [MOCS2B] binds mocs3 and mocs2.

## Genes
- mpst (127452331): 3-mercaptopyruvate sulfurtransferase [K01011; EC 2.8.1.1, 2.8.1.2]
- 127433493: molybdopterin synthase catalytic subunit [K03635; EC 2.8.1.12]
- 127426374: cysteine desulfurase, mitochondrial-like isoform X1 [K04487; EC 2.8.1.7]
- 127427974: cysteine desulfurase, mitochondrial-like [K04487; EC 2.8.1.7]
- mocs3 (127410962): adenylyltransferase and sulfurtransferase MOCS3 [K11996; EC 2.7.7.80, 2.8.1.11]
- urm1 (127432978): ubiquitin-related modifier 1 [K12161]
- 127433626: ubiquitin-related modifier 1-like isoform X1 [K12161]
- 127423748: cytoplasmic tRNA 2-thiolation protein 1 [K14168; EC 2.7.7.-]
- ctu2 (127447384): cytoplasmic tRNA 2-thiolation protein 2 [K14169]
- mocs2 (127433494): molybdopterin synthase sulfur carrier subunit [K21232]
